One subsystem of 293424.3 (emmamglass/bacterialvaginosis_interactions), a genome-scale metabolic model of uncultured Gardnerella sp.: 3 reactions and 1 gene.
The model file names no subsystems; reactions are grouped by the subsystem or pathway that their identifiers have in BiGG, VMH, KEGG or MetaCyc, so a group may be only a fragment of its pathway.
The model names genes by KEGG entries, such as now:GBF35_11770. These are probably homologs, not this organism's own genes.

1. (R)-Prunasin beta-D-glucohydrolase, EC 3.2.1.118
   H2O + (R)-Prunasin <-> Mandelonitrile + ALPHA-D-GLUCOSE  (cytosol)
   Genes: now:GBF35_11770

2. amygdalin beta-glucosidase, EC 3.2.1.117
   (R)-Prunasin + ALPHA-D-GLUCOSE <-> (R)-Amygdalin + H2O  (cytosol)
   Genes: now:GBF35_11770

3. rxn40387_c
   UDP-glucose + (R)-Prunasin <-> UDP + (R)-Amygdalin  (cytosol)

Subsystem: Cyanoamino acid metabolism